A KEGG organism pathway
Organism: Mya arenaria (softshell) (Eukaryotes > Animals > other Protostomes > Mollusks)
Genes are placed on KEGG's reference pathway by orthology. The organism may not use every step.
Only part of this genome's gene assignments is listed here.

[Reaction sequence 1]
(1) L-Glutamate => gamma-L-Glutamyl-L-cysteine. ATP + L-Glutamate + L-Cysteine <=> ADP + Orthophosphate + gamma-L-Glutamyl-L-cysteine (R00894, EC 6.3.2.2). Catalysed by glutamate---cysteine ligase catalytic subunit: 128205820; glutamate---cysteine ligase regulatory subunit: 128243839.
(2) gamma-L-Glutamyl-L-cysteine => Glutathione. ATP + gamma-L-Glutamyl-L-cysteine + Glycine <=> ADP + Orthophosphate + Glutathione (R00497, EC 6.3.2.3). Catalysed by glutathione synthase: 128220331, 128220408, 128243447.

[Further reactions]
- gamma-L-Glutamyl-L-cysteine => L-Cysteine + 5-Oxoproline. gamma-L-Glutamyl-L-cysteine <=> 5-Oxoproline + L-Cysteine (R02743, EC 4.3.2.9). Catalysed by gamma-glutamylcyclotransferase: 128242805.
- 5-Oxoproline => L-Glutamate. ATP + 5-Oxoproline + 2 H2O <=> ADP + Orthophosphate + L-Glutamate (R00251, EC 3.5.2.9). Catalysed by 5-oxoprolinase (ATP-hydrolysing): 128243741.
- NADPH + Glutathione disulfide => NADP+ + Glutathione. 2 Glutathione + NADP+ <=> Glutathione disulfide + NADPH + H+ (R00115, EC 1.8.1.7). Catalysed by glutathione reductase (NADPH): 128220742.
- Glutathione => Glutathione disulfide. Hydrogen peroxide + 2 Glutathione <=> Glutathione disulfide + 2 H2O (R00274, EC 1.11.1.9). Catalysed by glutathione peroxidase: 128208427.
- Glutathione => Cys-Gly + L-Glutamate. Glutathione + H2O <=> Cys-Gly + L-Glutamate (R00494, EC 3.4.19.13). Catalysed by gamma-glutamyltranspeptidase / glutathione hydrolase / leukotriene-C4 hydrolase: 128235213.
- Cys-Gly => Glycine + L-Cysteine. Cys-Gly + H2O <=> L-Cysteine + Glycine (R00899, EC 3.4.11.1, 3.4.11.2). Catalysed by leucyl aminopeptidase: 128212325; aminopeptidase N: 128222483; cytosol aminopeptidase: 128211404.
- Glutathione + L-Amino acid => (5-L-Glutamyl)-L-amino acid + Cys-Gly. Glutathione + L-Amino acid <=> Cys-Gly + (5-L-Glutamyl)-L-amino acid (R01262, EC 2.3.2.2). Catalysed by gamma-glutamyltranspeptidase / glutathione hydrolase / leukotriene-C4 hydrolase: 128235213.
- (5-L-Glutamyl)-L-amino acid <=> 5-Oxoproline + L-Amino acid (R03749, EC 4.3.2.9). Catalysed by gamma-glutamylcyclotransferase: 128242805.
- Glutathione => Glutathione disulfide. Insulin + 2 Glutathione <=> Reduced insulin + Glutathione disulfide (R02824, EC 1.8.4.2). Catalysed by protein-disulfide reductase (glutathione): 128213522.
- R-S-Glutathione => R-S-Cysteinylglycine + L-Glutamate. R-S-Glutathione + H2O <=> R-S-Cysteinylglycine + L-Glutamate (R03916, EC 2.3.2.2). Catalysed by gamma-glutamyltranspeptidase / glutathione hydrolase / leukotriene-C4 hydrolase: 128235213.
- R-S-Cysteinylglycine => S-Substituted L-cysteine + Glycine. R-S-Cysteinylglycine + H2O <=> S-Substituted L-cysteine + Glycine (R04951, EC 3.4.11.1, 3.4.11.2). Catalysed by leucyl aminopeptidase: 128212325; aminopeptidase N: 128222483; cytosol aminopeptidase: 128211404.
- Glutathione => Glutathione disulfide. Protein dithiol + Glutathione disulfide <=> Protein disulfide + 2 Glutathione (R03915, EC 1.8.4.2). Catalysed by protein-disulfide reductase (glutathione): 128213522.
- Glutathione <=> Cys-Gly + 5-Oxoproline (R11861, EC 4.3.2.7). Catalysed by glutathione-specific gamma-glutamylcyclotransferase: 128207415.
- Glutathione => Glutathione disulfide. 2 Glutathione + ROOH <=> Glutathione disulfide + H2O + ROH (R12578, EC 1.11.1.27). Catalysed by peroxiredoxin 6: 128207047.
- Tryparedoxin => Tryparedoxin disulfide. 2'-Deoxyribonucleoside diphosphate + Tryparedoxin disulfide + H2O <=> Ribonucleoside diphosphate + Tryparedoxin (R08363, EC 1.17.4.1). Catalysed by ribonucleoside-diphosphate reductase subunit M1: 128227891.
- Trypanothione => Trypanothione disulfide. 2'-Deoxyribonucleoside diphosphate + Trypanothione disulfide + H2O <=> Ribonucleoside diphosphate + Trypanothione (R08364, EC 1.17.4.1). Catalysed by ribonucleoside-diphosphate reductase subunit M1: 128227891.
- NADP+ => NADPH. 6-Phospho-D-gluconate + NADP+ <=> D-Ribulose 5-phosphate + CO2 + NADPH + H+ (R01528, EC 1.1.1.44). Catalysed by 6-phosphogluconate dehydrogenase: 128202886.
- NADP+ => NADPH. beta-D-Glucose 6-phosphate + NADP+ <=> D-Glucono-1,5-lactone 6-phosphate + NADPH + H+ (R02736, EC 1.1.1.363, 1.1.1.49). Catalysed by glucose-6-phosphate 1-dehydrogenase: 128217222.
- L-Ornithine => Putrescine. L-Ornithine <=> Putrescine + CO2 (R00670, EC 4.1.1.17). Catalysed by ornithine decarboxylase: 128214116.

Name of this pathway: Glutathione metabolism - Mya arenaria (softshell)
KEGG pathway maea00480
Class: Metabolism > Metabolism of other amino acids

[Modules complete in this genome]
- Glutathione biosynthesis, glutamate => glutathione (M00118)
